ATP sensitive Potassium channels

Organism: Drosophila melanogaster
Source: Reactome R-DME-1296025; GO: potassium ion transmembrane transport (GO:0071805)

Inferred computationally, by protein orthology, from the curated human pathway; names of forms and residue numbers follow that pathway's proteins.

PMID: 19787700, 18258787

Part of: Inwardly rectifying K+ channels

Steps (the source gives no order):

(1) Activation of ATP sensitive Potassium channels in neuroendocrine cells
Inputs: K+ [cytosol]
Outputs: K+ [extracellular region]
Catalysed by: ATP sensitive K+ channels (SUR1) [plasma membrane], potassium channel activity
Inhibitors (-): ATP [cytosol]
Where:
  ATP sensitive K+ channels (SUR1) = complex of 4 ATP sensitive Potassium channels, 4 ABCC8 (Sur)
  ATP sensitive Potassium channels = any of Homologues of KCNJ8, Homologues of KCNJ11
  Homologues of KCNJ8 = any of Irk1(1-424), Irk2(1-424), Irk3(1-424)
  Homologues of KCNJ11 = any of Irk1(1-390), Irk2(1-390), Irk3(1-390)
PMID: 18258787

(2) Activation of ATP sensitive Potassium channels in muscle cells
Inputs: K+ [cytosol]
Outputs: K+ [extracellular region]
Catalysed by: ATP sensitive K+ channels-inwardly rectifying (SUR2) [plasma membrane], inward rectifier potassium channel activity
Where:
  ATP sensitive K+ channels-inwardly rectifying (SUR2) = complex of 4 ATP sensitive Potassium channels, 4 ABCC9 (Sur)
PMID: 12200636

Participating genes (4): Irk1, Irk2, Irk3, Sur